Organism: Tripterygium wilfordii
Source: MapMan bin assignment (PLAZA 5.0)

Genes assigned to this bin (1):
- TWI63G1698

MapMan bin: Chromatin organisation > DNA methylation > ROS1-mediated DNA demethylation > ROS1-recruitment complex > transposon-derived factor HDP2
Identifier: 12.5.3.2.5
Parent bin: Chromatin organisation > DNA methylation > ROS1-mediated DNA demethylation > ROS1-recruitment complex
